Succinyl-CoA degradation in Pyrrhoderma noxium

Class: Ketone metabolism. Proteins placed by automatic annotation (unreviewed entries).

Sub-pathway: acetoacetyl-CoA from succinyl-CoA
Step 1 of 1: 3-oxoacid CoA-transferase (EC 2.8.3.5). Genes: PNOK_0096900 (A0A286UWG7)
  a 3-oxo acid + succinyl-CoA = a 3-oxoacyl-CoA + succinate [RHEA:24564]
